Organism: Trinickia soli. Proteins placed by automatic annotation (unreviewed entries).

Sub-pathway: L-threonine from L-aspartate
Step 1 of 5: aspartate kinase (EC 2.7.2.4). Genes: C0Z19_24110 (A0A2N7VK37)
  L-aspartate + ATP = 4-phospho-L-aspartate + ADP [RHEA:23776]
Step 2 of 5: aspartate-semialdehyde dehydrogenase (EC 1.2.1.11). Genes: asd (C0Z19_25895, A0A2N7VH15)
  L-aspartate 4-semialdehyde + phosphate + NADP(+) = 4-phospho-L-aspartate + NADPH + H(+) [RHEA:24284]
Step 4 of 5: homoserine kinase (EC 2.7.1.39). Genes: thrB (C0Z19_23185, A0A2N7VM12)
  L-homoserine + ATP = O-phospho-L-homoserine + ADP + H(+) [RHEA:13985]

Not placed at a step:
Other members. Genes: C0Z19_02505 (A0A2N7WDT6)

Pathway: L-threonine biosynthesis (amino-acid biosynthesis) in Trinickia soli.
